Pathway: Acarbose and validamycin biosynthesis - Virgibacillus halodenitrificans
KEGG pathway vhl00525
Organism: Virgibacillus halodenitrificans (Prokaryotes > Bacteria > Bacilli > Virgibacillus)
Projected from a reference pathway through KEGG orthologs, so not all of it need apply to this organism.
Class: Metabolism > Biosynthesis of other secondary metabolites

[Reactions]
D-Glucose 1-phosphate => dTDP-glucose. dTTP + D-Glucose 1-phosphate <=> Diphosphate + dTDP-glucose (R02328, EC 2.7.7.24). Catalysed by glucose-1-phosphate thymidylyltransferase: BME96_13965.
dTDP-glucose => dTDP-4-oxo-6-deoxy-D-glucose. dTDP-glucose <=> dTDP-4-oxo-6-deoxy-D-glucose + H2O (R06513, EC 4.2.1.46). Catalysed by dTDP-glucose 4,6-dehydratase: BME96_13970.
